# Starch and sucrose metabolism - Shewanella polaris
KEGG pathway spol00500
Organism: Shewanella polaris (Prokaryotes > Bacteria > other Gammaproteobacteria > Shewanella)
Projected from a reference pathway through KEGG orthologs, so not all of it need apply to this organism.
Class: Metabolism > Carbohydrate metabolism

Glycogen biosynthesis, glucose-1P => glycogen/starch (module M00854, complete in this genome)
(1) D-Glucose 1-phosphate => UDP-glucose. UTP + D-Glucose 1-phosphate <=> Diphosphate + UDP-glucose (R00289, EC 2.7.7.9). Catalysed by UTP--glucose-1-phosphate uridylyltransferase: galU (FH971_05685), galU (FH971_12715).
(2) UDP-glucose => Amylose. Reaction R00292. No gene is listed for this step.
(3) From the substrate of step 1: D-Glucose 1-phosphate => ADP-glucose. ATP + D-Glucose 1-phosphate <=> Diphosphate + ADP-glucose (R00948, EC 2.7.7.27). Catalysed by glucose-1-phosphate adenylyltransferase: glgC (FH971_09125).
(4) ADP-glucose => Amylose. ADP-glucose + Amylose <=> ADP + Amylose (R02421, EC 2.4.1.21). Catalysed by starch synthase: FH971_09130.
(5) Amylose <=> Starch (R02110, EC 2.4.1.18). Catalysed by 1,4-alpha-glucan branching enzyme: glgB (FH971_09110).

Glycogen degradation, glycogen => glucose-6P (module M00855, partly present)
(1) Starch => D-Glucose 1-phosphate. Starch + Orthophosphate <=> Amylose + D-Glucose 1-phosphate (R02111, EC 2.4.1.1). Catalysed by glycogen phosphorylase: FH971_09120; 4-alpha-glucanotransferase: malQ (FH971_09105).
(2) D-Glucose 1-phosphate <=> D-Glucose 6-phosphate (R08639, EC 5.4.2.2). Catalysed by phosphoglucomutase: FH971_10395.

Further reactions
- Starch => Maltodextrin. Starch + n H2O <=> (n+1) Maltodextrin (R11261, EC 3.2.1.68). Catalysed by isoamylase: glgX (FH971_09115).
- D-Glucose 1-phosphate => CDP-glucose. CTP + D-Glucose 1-phosphate <=> Diphosphate + CDP-glucose (R00956, EC 2.7.7.33). Catalysed by glucose-1-phosphate cytidylyltransferase: rfbF (FH971_05595).
- D-Glucose 6-phosphate <=> D-Fructose 6-phosphate (R00771, EC 5.3.1.9). Catalysed by glucose-6-phosphate isomerase: FH971_05280.
- alpha,alpha-Trehalose => alpha,alpha'-Trehalose 6-phosphate. alpha,alpha-Trehalose + Protein N(pi)-phospho-L-histidine <=> alpha,alpha'-Trehalose 6-phosphate + Protein histidine (R02780, EC 2.7.1.201). Catalysed by sugar PTS system EIIA component: FH971_08695.
- Cellobiose => D-Glucose. Cellobiose + H2O <=> 2 D-Glucose (R00306, EC 3.2.1.21). Catalysed by beta-glucosidase: FH971_13075, FH971_13130; beta-glucosidase: FH971_13085.
- Cellulose => Cellodextrin. Cellulose + H2O <=> Cellulose + Cellodextrin (R11307, EC 3.2.1.4). Catalysed by endoglucanase: FH971_18175.
- Cellodextrin => Cellobiose + D-Glucose. Cellodextrin + (n-2) H2O <=> (n-2) D-Glucose + Cellobiose (R02887, EC 3.2.1.21). Catalysed by beta-glucosidase: FH971_13075, FH971_13130; beta-glucosidase: FH971_13085.
- Cellodextrin <=> Cellobiose (R11308, EC 3.2.1.4). Catalysed by endoglucanase: FH971_18175.
- Starch => D-Glucose. Starch + H2O <=> D-Glucose + Starch (R01790, EC 3.2.1.3). Catalysed by glucoamylase: FH971_08735.
- Maltose => D-Glucose. Maltose + H2O <=> 2 D-Glucose (R00028, EC 3.2.1.20). Catalysed by alpha-glucosidase: FH971_08745, FH971_08820.
- Maltose => Maltose 6'-phosphate. Protein N(pi)-phospho-L-histidine + Maltose <=> Protein histidine + Maltose 6'-phosphate (R04111, EC 2.7.1.208). Catalysed by sugar PTS system EIIA component: FH971_08695.
- Maltose => D-Glucose + Amylose. Amylose + n D-Glucose <=> n Maltose (R05196, EC 2.4.1.25). Catalysed by 4-alpha-glucanotransferase: malQ.
- Dextrin => D-Glucose. Dextrin + H2O <=> D-Glucose + Dextrin (R01791, EC 3.2.1.3). Catalysed by glucoamylase: FH971_08735.
- Sucrose => D-Glucose + D-Fructose. Sucrose + H2O <=> D-Fructose + D-Glucose (R00801, EC 3.2.1.20). Catalysed by alpha-glucosidase: FH971_08745, FH971_08820.
- D-Fructose => D-Fructose 6-phosphate. ATP + D-Fructose <=> ADP + D-Fructose 6-phosphate (R00760, EC 2.7.1.4). Catalysed by fructokinase: FH971_10450, FH971_13065.
- Sucrose <=> D-Fructose + D-Glucose 1-phosphate. Sucrose + Orthophosphate <=> D-Fructose + D-Glucose 1-phosphate (R00803, EC 2.4.1.7). Catalysed by sucrose phosphorylase: FH971_05560.
- beta-D-Glucoside => D-Glucose. beta-D-Glucoside + H2O <=> D-Glucose + ROH (R03527, EC 3.2.1.21). Catalysed by beta-glucosidase: FH971_13075, FH971_13130; beta-glucosidase: FH971_13085.

Modules complete in this genome
- Glycogen biosynthesis, glucose-1P => glycogen/starch (M00854)
